Organism: Planctopirus limnophila DSM 3776, genome GCF_000092105.1 (Planctomycetota); 8 of 12 orthologous groups of one pathway present.

- MetL1, Aspartate kinase (COG0527; EC 2.7.2.4): PLIM_RS07370 (WP_013109690.1, 599 aa)
- Asd, Aspartate-semialdehyde dehydrogenase (COG0136; EC 1.2.1.11): PLIM_RS09205 (WP_013110037.1, 334 aa)
- DapA, 4-hydroxy-tetrahydrodipicolinate synthase (COG0329; EC 4.3.3.7): PLIM_RS07065 (WP_013109635.1, 296 aa), PLIM_RS08690 (WP_013109938.1, 338 aa), PLIM_RS13115 (WP_230849306.1, 369 aa), PLIM_RS13955 (WP_013110968.1, 304 aa), PLIM_RS17995 (WP_041403869.1, 332 aa)
- DapB, 4-hydroxy-tetrahydrodipicolinate reductase (COG0289; EC 1.17.1.8): PLIM_RS16845 (WP_013111522.1, 267 aa)
- DapF, Diaminopimelate epimerase (COG0253; EC 5.1.1.7): PLIM_RS00940 (WP_013108468.1, 280 aa)
- LysA, Diaminopimelate decarboxylase (COG0019; EC 4.1.1.20): PLIM_RS09200 (WP_013110036.1, 447 aa), PLIM_RS19560 (WP_013112046.1, 392 aa)
- LysX, LysW-2-aminoadipate ligase (COG0189; EC 6.3.2.43): PLIM_RS13290 (WP_013110841.1, 324 aa)
- Lys2b, 2-aminoadipate reductase (COG3320; EC 1.2.1.31): PLIM_RS01880 (WP_013108646.1, 493 aa)
Not found in this genome: DapD (COG2171), AbgB (COG1473), ARO8 (COG1167), Saccharopine reductase (COG1748)

Pathway or system: Lysine biosynthesis.
